Organism: Homo sapiens
Modification: phosphorylation
Evidence: text mining, prediction, high-throughput screens or automatic expansion of pathway diagrams; not curated as such by hand; the effect may be indirect

Proteins and sites reported downstream:
1. [this protein]: Ser196 [REACH; PMID 30327428]

Upstream protein: XPA
Protein name: DNA repair protein complementing XP-A cells